# Nucleotide metabolism > purines > extracellular ATP > adenine uptake transporter (AZG)

Organism: Gossypium hirsutum
Source: MapMan bin assignment (PLAZA 5.0)

Genes assigned to this bin (10):
Gohir.A02G004500 Gohir.A03G062500 Gohir.A05G402300 Gohir.A07G053800 Gohir.A10G180600 Gohir.D02G004850 Gohir.D03G103600 Gohir.D04G013200 Gohir.D07G058200 Gohir.D10G187400

Identifier: 6.1.6.5
Parent bin: Nucleotide metabolism > purines > extracellular ATP
